L-phenylalanine biosynthesis in Aliidiomarina taiwanensis

Class: Amino-acid biosynthesis. Proteins placed by automatic annotation (unreviewed entries).

Sub-pathway: phenylpyruvate from prephenate
Step 1 of 1: prephenate dehydratase (EC 4.2.1.51); chorismate mutase (EC 5.4.99.5). Genes: CWE15_08490 (A0A432X167)
  prephenate + H(+) = 3-phenylpyruvate + CO2 + H2O [RHEA:21648]
  chorismate = prephenate [RHEA:13897]
